RNA degradation - Wolbachia endosymbiont of Aedes albopictus
KEGG pathway weq03018
Organism: Wolbachia endosymbiont of Aedes albopictus (Prokaryotes > Bacteria > Alphaproteobacteria > Wolbachia)
Projected from a reference pathway through KEGG orthologs, so not all of it need apply to this organism.
Class: Genetic Information Processing > Folding, sorting and degradation

The correct processing, quality control and turnover of cellular RNA molecules are critical to many aspects in the expression of genetic information. In eukaryotes, two major pathways of mRNA decay exist and both pathways are initiated by poly(A) shortening of the mRNA. In the 5' to 3' pathway, this is followed by decapping which then permits the 5' to 3' exonucleolytic degradation of transcripts. In the 3' to 5' pathway, the exosome, a large multisubunit complex, plays a key role. The exosome exists in archaeal cells, too. In bacteria, endoribonuclease E, a key enzyme involved in RNA decay and processing, organizes a protein complex called degradosome. RNase E or R interacts with the phosphate-dependent exoribonuclease polynucleotide phosphorylase, DEAD-box helicases, and additional factors in the RNA-degrading complex.

Genes
- NHG98_01910: RNA pyrophosphohydrolase [K08311; EC 3.6.1.-]
- NHG98_01420: Rne/Rng family ribonuclease [K08300; EC 3.1.26.12]
- eno (NHG98_02320): phosphopyruvate hydratase [K01689; EC 4.2.1.11]
- pnp (NHG98_01035): polyribonucleotide nucleotidyltransferase [K00962; EC 2.7.7.8]
- rho (NHG98_04865): transcription termination factor Rho [K03628]
- NHG98_04445: ribonuclease J [K12574; EC 3.1.-.-]
- dnaK (NHG98_01415): molecular chaperone DnaK [K04043]
- groL (NHG98_04555): chaperonin GroEL [K04077; EC 5.6.1.7]
- NHG98_05315: CCA tRNA nucleotidyltransferase [K00970; EC 2.7.7.19]
